Isomerases: intramolecular transferases (EC 5.4) in the metabolic network bigg_iAM_Pf480 of Plasmodium falciparum (isolate 3D7)

- Isochorismate synthase (ICHORS): chorismate <=> isochorismate [cytoplasm]. EC 5.4.4.2
- Phosphoglycerate mutase (PGM): (2R)-2-phosphoglycerate <=> (2R)-3-phosphoglycerate [cytoplasm]. Genes: PGM2 or PGM1. EC 5.4.2.11
- Diphosphoglycerate phosphatase (DPGase): (2R)-2,3-bisphosphoglycerate + H2O => (2R)-3-phosphoglycerate + phosphate [cytoplasm]. Genes: PGM2. EC 5.4.2.11, 5.4.2.4
- Phosphopentomutase (PPM): alpha-D-ribose 1-phosphate + 2 H(+) <=> alpha-D-ribofuranose 5-phosphate [cytoplasm]. Genes: PF3D7_1012500. EC 5.4.2.2
- Phosphoglucomutase (PGMT): D-glucose 6-phosphate <=> D-glucopyranose 1-phosphate [cytoplasm]. Genes: PF3D7_1012500. EC 5.4.2.2
- Phosphoacetylglucosamine mutase (ACGAMPM): N-acetyl-alpha-D-glucosamine 1-phosphate <=> N-acetyl-beta-D-glucosamine 6-phosphate [cytoplasm]. Genes: PAGM. EC 5.4.2.3
- Phosphomannomutase (PMANM): alpha-D-mannose 1-phosphate <=> alpha-D-mannose 6-phosphate [cytoplasm]. Genes: HAD5. EC 5.4.2.8
